Thiamine metabolism - Nematostella vectensis (starlet sea anemone)
KEGG pathway nve00730
Organism: Nematostella vectensis (starlet sea anemone) (Eukaryotes > Animals > other Eumetazoa > Cnidarians)
Genes are placed on KEGG's reference pathway by orthology. The organism may not use every step.
Class: Metabolism > Metabolism of cofactors and vitamins

## Reactions
* Thiamin monophosphate => Thiamine. Thiamin monophosphate + H2O <=> Thiamine + Orthophosphate (R02135, EC 3.1.3.1, 3.1.3.100, 3.1.3.2). Catalysed by alkaline phosphatase: 5511216, 5517641; low molecular weight phosphotyrosine protein phosphatase: 5515729; thiamine phosphate phosphatase / amino-HMP aminohydrolase: 5502150.
* Thiamine => Thiamin diphosphate. ATP + Thiamine <=> AMP + Thiamin diphosphate (R00619, EC 2.7.6.2). Catalysed by thiamine pyrophosphokinase: 5505721.
* Thiamin diphosphate => Thiamin monophosphate. Thiamin diphosphate + H2O <=> Thiamin monophosphate + Orthophosphate (R00615, EC 3.6.1.15). Catalysed by nucleoside-triphosphatase: 5505665.
* Thiamin triphosphate => Thiamin diphosphate. Thiamin triphosphate + H2O <=> Thiamin diphosphate + Orthophosphate (R00618, EC 3.6.1.28). Catalysed by thiamine-triphosphatase: 5506847.
* Thiamin diphosphate => Thiamin triphosphate. Thiamin diphosphate + ADP <=> Thiamin triphosphate + AMP (R11319, EC 2.7.4.3). Catalysed by adenylate kinase: 5501347, 5508024, 5515204.
* 4-Amino-5-aminomethyl-2-methylpyrimidine => 4-Amino-5-hydroxymethyl-2-methylpyrimidine. 4-Amino-5-aminomethyl-2-methylpyrimidine + H2O <=> 4-Amino-5-hydroxymethyl-2-methylpyrimidine + Ammonia (R09993, EC 3.5.99.-). Catalysed by thiamine phosphate phosphatase / amino-HMP aminohydrolase: 5502150.
* [Enzyme]-cysteine + L-Cysteine => [Enzyme]-S-sulfanylcysteine. [Enzyme]-cysteine + L-Cysteine <=> [Enzyme]-S-sulfanylcysteine + L-Alanine (R07460, EC 2.8.1.7). Catalysed by cysteine desulfurase: 5503627.
